A KEGG organism pathway
Organism: Monosiga brevicollis (Eukaryotes > Protists > other Opisthokonta > Choanoflagellates)
Genes are placed on KEGG's reference pathway by orthology. The organism may not use every step.

Genes
- MONBRDRAFT_34689: hypothetical protein [K03033]
- MONBRDRAFT_27868: hypothetical protein [K06693]
- MONBRDRAFT_34487: hypothetical protein [K03035]
- MONBRDRAFT_12666: hypothetical protein [K03036]
- MONBRDRAFT_35605: hypothetical protein [K03037]
- MONBRDRAFT_37751: hypothetical protein [K03038]
- MONBRDRAFT_32580: hypothetical protein [K03039]
- MONBRDRAFT_11954: hypothetical protein [K03030]
- MONBRDRAFT_38755: hypothetical protein [K03029]
- MONBRDRAFT_37962: hypothetical protein [K03028]
- MONBRDRAFT_32955: hypothetical protein [K03032]
- MONBRDRAFT_30775: hypothetical protein [K06691]
- MONBRDRAFT_32838: hypothetical protein [K03061]
- MONBRDRAFT_23782: hypothetical protein [K03062]
- MONBRDRAFT_38987: hypothetical protein [K03066]
- MONBRDRAFT_20548: hypothetical protein [K03064]
- MONBRDRAFT_35277: hypothetical protein [K03065]
- MONBRDRAFT_33222: hypothetical protein [K03063]
- MONBRDRAFT_34714: hypothetical protein [K06699]
- MONBRDRAFT_38969: hypothetical protein [K02730; EC 3.4.25.1]
- MONBRDRAFT_33583: hypothetical protein [K02726; EC 3.4.25.1]
- MONBRDRAFT_9090: hypothetical protein [K02728; EC 3.4.25.1]
- MONBRDRAFT_20148: hypothetical protein [K02731; EC 3.4.25.1]
- MONBRDRAFT_35217: hypothetical protein [K02729; EC 3.4.25.1]
- MONBRDRAFT_29241: hypothetical protein [K02725; EC 3.4.25.1]
- MONBRDRAFT_11016: hypothetical protein [K02727; EC 3.4.25.1]
- MONBRDRAFT_35094: hypothetical protein [K02738; EC 3.4.25.1]
- MONBRDRAFT_11380: hypothetical protein [K02739; EC 3.4.25.1]
- MONBRDRAFT_32253: hypothetical protein [K02735; EC 3.4.25.1]
- MONBRDRAFT_35785: hypothetical protein [K02734; EC 3.4.25.1]
- MONBRDRAFT_32215: hypothetical protein [K02737; EC 3.4.25.1]
- MONBRDRAFT_13089: hypothetical protein [K02732; EC 3.4.25.1]
- MONBRDRAFT_11719: hypothetical protein [K02736; EC 3.4.25.1]

This pathway is Proteasome - Monosiga brevicollis.
KEGG pathway mbr03050
Class: Genetic Information Processing > Folding, sorting and degradation
